AGORA2 Klebsiella pneumoniae ERR2221118: Fatty acid oxidation
Organism: Klebsiella pneumoniae ERR2221118
8 reactions and 11 genes.
Reactions are grouped by the subsystem they have in other AGORA2 strains.

reaction | equation | compartment | EC | gene rule | PMID
acetyl-CoA C-acyltransferase (butanoyl-CoA) (r) | Acetyl-CoA + Butanoyl-CoA <=> 3-Oxohexanoyl-CoA + Coenzyme A | cytoplasm | 2.3.1.16 | ERR2221118.contigs.RAST.CDS.4037 or ERR2221118.contigs.RAST.CDS.5635 or ERR2221118.contigs.RAST.CDS.2034 or ERR2221118.contigs.RAST.CDS.887 or ERR2221118.contigs.RAST.CDS.4502 or ERR2221118.contigs.RAST.CDS.477 or ERR2221118.contigs.RAST.CDS.4502 or ERR2221118.contigs.RAST.CDS.2843 or ERR2221118.contigs.RAST.CDS.2034 or ERR2221118.contigs.RAST.CDS.887 or ERR2221118.contigs.RAST.CDS.4037 or ERR2221118.contigs.RAST.CDS.5635 | -
acetyl-CoA C-acyltransferase (hexanoyl-CoA) (r) | Acetyl-CoA + Hexanoyl-CoA (n-C6:0CoA) <=> 3-Oxooctanoyl-CoA + Coenzyme A | cytoplasm | 2.3.1.16 | ERR2221118.contigs.RAST.CDS.5635 or ERR2221118.contigs.RAST.CDS.4037 or ERR2221118.contigs.RAST.CDS.4502 or ERR2221118.contigs.RAST.CDS.887 or ERR2221118.contigs.RAST.CDS.2034 | -
acetyl-CoA C-acyltransferase (octanoyl-CoA) (r) | Acetyl-CoA + Octanoyl-CoA (n-C8:0CoA) <=> 3-Oxodecanoyl-CoA + Coenzyme A | cytoplasm | 2.3.1.16 | ERR2221118.contigs.RAST.CDS.2034 or ERR2221118.contigs.RAST.CDS.887 or ERR2221118.contigs.RAST.CDS.4502 or ERR2221118.contigs.RAST.CDS.4037 or ERR2221118.contigs.RAST.CDS.5635 | -
acetyl-CoA C-acyltransferase (decanoyl-CoA) (r) | Acetyl-CoA + Decanoyl-CoA (n-C10:0CoA) <=> 3-Oxododecanoyl-CoA + Coenzyme A | cytoplasm | 2.3.1.16 | ERR2221118.contigs.RAST.CDS.5635 or ERR2221118.contigs.RAST.CDS.4037 or ERR2221118.contigs.RAST.CDS.887 or ERR2221118.contigs.RAST.CDS.2034 or ERR2221118.contigs.RAST.CDS.4502 | -
acetyl-CoA C-acyltransferase (dodecanoyl-CoA) (r) | Acetyl-CoA + Dodecanoyl-CoA (n-C12:0CoA) <=> 3-Oxotetradecanoyl-CoA + Coenzyme A | cytoplasm | 2.3.1.16 | ERR2221118.contigs.RAST.CDS.4502 or ERR2221118.contigs.RAST.CDS.887 or ERR2221118.contigs.RAST.CDS.2034 or ERR2221118.contigs.RAST.CDS.4037 or ERR2221118.contigs.RAST.CDS.5635 | -
acetyl-CoA C-acyltransferase (tetradecanoyl-CoA) (r) | Acetyl-CoA + Tetradecanoyl-CoA (n-C14:0CoA) <=> 3-oxopalmitoyl-CoA(4-) + Coenzyme A | cytoplasm | 2.3.1.16 | ERR2221118.contigs.RAST.CDS.5635 or ERR2221118.contigs.RAST.CDS.4037 or ERR2221118.contigs.RAST.CDS.4502 or ERR2221118.contigs.RAST.CDS.887 or ERR2221118.contigs.RAST.CDS.2034 | -
Acetyl Coenzyme A Acp Transacylase | acyl carrier protein + Acetyl-CoA <=> Acetyl-ACP + Coenzyme A | cytoplasm | 2.3.1.38 | ERR2221118.contigs.RAST.CDS.4144 and ERR2221118.contigs.RAST.CDS.4148 | -
Malonyl Coenzyme A-Acp Transacylase | acyl carrier protein + Malonyl-CoA <=> Coenzyme A + Malonyl-[acyl-carrier protein] | cytoplasm | 2.3.1.85 | ERR2221118.contigs.RAST.CDS.4145 or ERR2221118.contigs.RAST.CDS.2931 | -